Organism: Thermococcus pacificus. Proteins placed by automatic annotation (unreviewed entries).

Member. Genes: A3L08_05350 (A0A218P7M6)
  C-terminal L-cysteinyl-[HypE protein] + carbamoyl phosphate + ATP + H2O = C-terminal S-carboxamide-L-cysteinyl-[HypE protein] + AMP + phosphate + diphosphate + H(+) [RHEA:55636]

Pathway: [NiFe] hydrogenase maturation (protein modification) in Thermococcus pacificus.
